Organism: Galdieria sulphuraria
Source: MapMan bin assignment (Mercator4 X4, Ensembl Plants 39)

Genes assigned to this bin (1):
- Gasu_13450 (transcription initiation factor TFIIH subunit H4)

MapMan bin: RNA biosynthesis > RNA polymerase II-dependent transcription > pre-initiation complex > TFIIh basal transcription factor complex > TFB2-type subunit
Identifier: 15.3.2.6.5
Parent bin: RNA biosynthesis > RNA polymerase II-dependent transcription > pre-initiation complex > TFIIh basal transcription factor complex
